FAD biosynthesis in Campylobacter pinnipediorum subsp. caledonicus

Class: Cofactor biosynthesis. Proteins placed by automatic annotation (unreviewed entries).

Sub-pathway: FAD from FMN
Step 1 of 1: FAD synthase (EC 2.7.7.2); riboflavin kinase (EC 2.7.1.26). Genes: ribF (CPIN18021_1169, A0A1S6U945)
  FMN + ATP + H(+) = FAD + diphosphate [RHEA:17237]
  riboflavin + ATP = FMN + ADP + H(+) [RHEA:14357]
